# Chromatin organisation > post-translational histone modification > PRC1 bifunctional histone ubiquitination and methylation reader complex

Organism: Ceratophyllum demersum
Source: MapMan bin assignment (PLAZA 5.0)

Chromatin organisation > post-translational histone modification > PRC1 bifunctional histone ubiquitination and methylation reader complex > core components (11):
- CDE01G0371
- CDE02G0457
- CDE03G0333
- CDE04G1763
- CDE05G1167
- CDE05G1483
- CDE05G2697
- CDE06G0706
- CDE06G2225
- CDE07G0350
- CDE11G0837

Chromatin organisation > post-translational histone modification > PRC1 bifunctional histone ubiquitination and methylation reader complex > associated factors (21):
CDE01G0299 CDE02G3371 CDE02G3444 CDE03G0345 CDE04G3127 CDE04G3290 CDE05G1271 CDE05G1746 CDE06G1127 CDE06G1266 CDE06G1450 CDE06G2719 CDE07G0690 CDE07G1254 CDE07G1856 CDE07G2021 CDE08G1424 CDE08G1633 CDE10G1321 CDE11G1053 CDE12G0748

Identifier: 12.3.6
Parent bin: Chromatin organisation > post-translational histone modification
Child terms with annotated genes: Chromatin organisation > post-translational histone modification > PRC1 bifunctional histone ubiquitination and methylation reader complex > core components (11); Chromatin organisation > post-translational histone modification > PRC1 bifunctional histone ubiquitination and methylation reader complex > associated factors (21)
